# Fatty acid degradation - Neptunomonas japonica
KEGG pathway njp00071
Organism: Neptunomonas japonica (Prokaryotes > Bacteria > other Gammaproteobacteria > Neptunomonas)
Projected from a reference pathway through KEGG orthologs, so not all of it need apply to this organism.
Only part of this genome's gene assignments is listed here.
Class: Metabolism > Lipid metabolism

[beta-Oxidation (module M00087, complete in this genome)]
1) Palmitoyl-CoA => trans-Hexadec-2-enoyl-CoA. Palmitoyl-CoA + FAD <=> trans-Hexadec-2-enoyl-CoA + FADH2 (R01279, EC 1.3.8.7, 1.3.8.8). Catalysed by acyl-CoA dehydrogenase: NEJAP_2833; long-chain-acyl-CoA dehydrogenase: NEJAP_2537.
2) trans-Hexadec-2-enoyl-CoA <=> (S)-3-Hydroxyhexadecanoyl-CoA. (S)-3-Hydroxyhexadecanoyl-CoA <=> trans-Hexadec-2-enoyl-CoA + H2O (R04738, EC 4.2.1.17). Catalysed by enoyl-CoA hydratase: NEJAP_1749; 3-hydroxyacyl-CoA dehydrogenase / enoyl-CoA hydratase / 3-hydroxybutyryl-CoA epimerase / enoyl-CoA isomerase: fadB (NEJAP_3184).
3) (S)-3-Hydroxyhexadecanoyl-CoA <=> 3-Oxopalmitoyl-CoA. (S)-3-Hydroxyhexadecanoyl-CoA + NAD+ <=> 3-Oxopalmitoyl-CoA + NADH + H+ (R04737, EC 1.1.1.35). Catalysed by 3-hydroxyacyl-CoA dehydrogenase / enoyl-CoA hydratase / 3-hydroxybutyryl-CoA epimerase / enoyl-CoA isomerase: fadB.
4) 3-Oxopalmitoyl-CoA <=> Tetradecanoyl-CoA + Acetyl-CoA. Tetradecanoyl-CoA + Acetyl-CoA <=> CoA + 3-Oxopalmitoyl-CoA (R03991, EC 2.3.1.16). Catalysed by acetyl-CoA acyltransferase: NEJAP_3183.
5) Tetradecanoyl-CoA => trans-Tetradec-2-enoyl-CoA. Tetradecanoyl-CoA + FAD <=> trans-Tetradec-2-enoyl-CoA + FADH2 (R03990, EC 1.3.8.7, 1.3.8.8). Catalysed by acyl-CoA dehydrogenase: NEJAP_2833; long-chain-acyl-CoA dehydrogenase: NEJAP_2537.
6) trans-Tetradec-2-enoyl-CoA <=> (S)-3-Hydroxytetradecanoyl-CoA. (S)-3-Hydroxytetradecanoyl-CoA <=> trans-Tetradec-2-enoyl-CoA + H2O (R04740, EC 4.2.1.17). Catalysed by enoyl-CoA hydratase: NEJAP_1749; 3-hydroxyacyl-CoA dehydrogenase / enoyl-CoA hydratase / 3-hydroxybutyryl-CoA epimerase / enoyl-CoA isomerase: fadB.
7) (S)-3-Hydroxytetradecanoyl-CoA <=> 3-Oxotetradecanoyl-CoA. (S)-3-Hydroxytetradecanoyl-CoA + NAD+ <=> 3-Oxotetradecanoyl-CoA + NADH (R04739, EC 1.1.1.35). Catalysed by 3-hydroxyacyl-CoA dehydrogenase / enoyl-CoA hydratase / 3-hydroxybutyryl-CoA epimerase / enoyl-CoA isomerase: fadB.
8) 3-Oxotetradecanoyl-CoA <=> Lauroyl-CoA + Acetyl-CoA. Lauroyl-CoA + Acetyl-CoA <=> CoA + 3-Oxotetradecanoyl-CoA (R03858, EC 2.3.1.16). Catalysed by acetyl-CoA acyltransferase: NEJAP_3183.
9) Lauroyl-CoA => 2-trans-Dodecenoyl-CoA. Lauroyl-CoA + FAD <=> 2-trans-Dodecenoyl-CoA + FADH2 (R03857, EC 1.3.8.7, 1.3.8.8). Catalysed by acyl-CoA dehydrogenase: NEJAP_2833; long-chain-acyl-CoA dehydrogenase: NEJAP_2537.
10) 2-trans-Dodecenoyl-CoA <=> (S)-3-Hydroxydodecanoyl-CoA. (S)-3-Hydroxydodecanoyl-CoA <=> 2-trans-Dodecenoyl-CoA + H2O (R04170, EC 4.2.1.17). Catalysed by enoyl-CoA hydratase: NEJAP_1749; 3-hydroxyacyl-CoA dehydrogenase / enoyl-CoA hydratase / 3-hydroxybutyryl-CoA epimerase / enoyl-CoA isomerase: fadB.
11) (S)-3-Hydroxydodecanoyl-CoA <=> 3-Oxododecanoyl-CoA. (S)-3-Hydroxydodecanoyl-CoA + NAD+ <=> 3-Oxododecanoyl-CoA + NADH + H+ (R04741, EC 1.1.1.35). Catalysed by 3-hydroxyacyl-CoA dehydrogenase / enoyl-CoA hydratase / 3-hydroxybutyryl-CoA epimerase / enoyl-CoA isomerase: fadB.
12) 3-Oxododecanoyl-CoA <=> Decanoyl-CoA + Acetyl-CoA. Decanoyl-CoA + Acetyl-CoA <=> CoA + 3-Oxododecanoyl-CoA (R04742, EC 2.3.1.16). Catalysed by acetyl-CoA acyltransferase: NEJAP_3183.
13) Decanoyl-CoA => trans-Dec-2-enoyl-CoA. Decanoyl-CoA + FAD <=> trans-Dec-2-enoyl-CoA + FADH2 (R04754, EC 1.3.8.7, 1.3.8.8). Catalysed by acyl-CoA dehydrogenase: NEJAP_2833; long-chain-acyl-CoA dehydrogenase: NEJAP_2537.
14) trans-Dec-2-enoyl-CoA <=> (S)-Hydroxydecanoyl-CoA. (S)-Hydroxydecanoyl-CoA <=> trans-Dec-2-enoyl-CoA + H2O (R04744, EC 4.2.1.17). Catalysed by enoyl-CoA hydratase: NEJAP_1749; 3-hydroxyacyl-CoA dehydrogenase / enoyl-CoA hydratase / 3-hydroxybutyryl-CoA epimerase / enoyl-CoA isomerase: fadB.
15) (S)-Hydroxydecanoyl-CoA <=> 3-Oxodecanoyl-CoA. Reaction R04743.
16) 3-Oxodecanoyl-CoA <=> Octanoyl-CoA + Acetyl-CoA. Octanoyl-CoA + Acetyl-CoA <=> CoA + 3-Oxodecanoyl-CoA (R03778, EC 2.3.1.16). Catalysed by acetyl-CoA acyltransferase: NEJAP_3183.
17) Octanoyl-CoA => trans-Oct-2-enoyl-CoA. Octanoyl-CoA + FAD <=> trans-Oct-2-enoyl-CoA + FADH2 (R03777, EC 1.3.8.7, 1.3.8.8). Catalysed by acyl-CoA dehydrogenase: NEJAP_2833; long-chain-acyl-CoA dehydrogenase: NEJAP_2537.
18) trans-Oct-2-enoyl-CoA <=> (S)-3-Hydroxyoctanoyl-CoA. (S)-3-Hydroxyoctanoyl-CoA <=> trans-Oct-2-enoyl-CoA + H2O (R04746, EC 4.2.1.17). Catalysed by enoyl-CoA hydratase: NEJAP_1749; 3-hydroxyacyl-CoA dehydrogenase / enoyl-CoA hydratase / 3-hydroxybutyryl-CoA epimerase / enoyl-CoA isomerase: fadB.
19) (S)-3-Hydroxyoctanoyl-CoA <=> 3-Oxooctanoyl-CoA. (S)-3-Hydroxyoctanoyl-CoA + NAD+ <=> 3-Oxooctanoyl-CoA + NADH + H+ (R04745, EC 1.1.1.35). Catalysed by 3-hydroxyacyl-CoA dehydrogenase / enoyl-CoA hydratase / 3-hydroxybutyryl-CoA epimerase / enoyl-CoA isomerase: fadB.
20) 3-Oxooctanoyl-CoA <=> Hexanoyl-CoA + Acetyl-CoA. Hexanoyl-CoA + Acetyl-CoA <=> CoA + 3-Oxooctanoyl-CoA (R04747, EC 2.3.1.16). Catalysed by acetyl-CoA acyltransferase: NEJAP_3183.
21) Hexanoyl-CoA => trans-Hex-2-enoyl-CoA. Hexanoyl-CoA + FAD <=> trans-Hex-2-enoyl-CoA + FADH2 (R04751, EC 1.3.8.7, 1.3.8.8). Catalysed by acyl-CoA dehydrogenase: NEJAP_2833; long-chain-acyl-CoA dehydrogenase: NEJAP_2537.
22) trans-Hex-2-enoyl-CoA <=> (S)-Hydroxyhexanoyl-CoA. (S)-Hydroxyhexanoyl-CoA <=> trans-Hex-2-enoyl-CoA + H2O (R04749, EC 4.2.1.17). Catalysed by enoyl-CoA hydratase: NEJAP_1749; 3-hydroxyacyl-CoA dehydrogenase / enoyl-CoA hydratase / 3-hydroxybutyryl-CoA epimerase / enoyl-CoA isomerase: fadB.
23) (S)-Hydroxyhexanoyl-CoA <=> 3-Oxohexanoyl-CoA. (S)-Hydroxyhexanoyl-CoA + NAD+ <=> 3-Oxohexanoyl-CoA + NADH + H+ (R04748, EC 1.1.1.35). Catalysed by 3-hydroxyacyl-CoA dehydrogenase / enoyl-CoA hydratase / 3-hydroxybutyryl-CoA epimerase / enoyl-CoA isomerase: fadB.
24) 3-Oxohexanoyl-CoA <=> Butanoyl-CoA + Acetyl-CoA. Acetyl-CoA + Butanoyl-CoA <=> CoA + 3-Oxohexanoyl-CoA (R01177, EC 2.3.1.16, 2.3.1.9). Catalysed by acetyl-CoA C-acetyltransferase: NEJAP_1124, NEJAP_1701, NEJAP_3607; acetyl-CoA acyltransferase: NEJAP_3183.
25) Butanoyl-CoA => Crotonoyl-CoA. Butanoyl-CoA + FAD <=> FADH2 + Crotonoyl-CoA (R01175, EC 1.3.8.7). Catalysed by acyl-CoA dehydrogenase: NEJAP_2833.
26) Crotonoyl-CoA <=> (S)-3-Hydroxybutanoyl-CoA. (S)-3-Hydroxybutanoyl-CoA <=> Crotonoyl-CoA + H2O (R03026, EC 4.2.1.17). Catalysed by enoyl-CoA hydratase: NEJAP_1749; 3-hydroxyacyl-CoA dehydrogenase / enoyl-CoA hydratase / 3-hydroxybutyryl-CoA epimerase / enoyl-CoA isomerase: fadB.
27) (S)-3-Hydroxybutanoyl-CoA <=> Acetoacetyl-CoA. (S)-3-Hydroxybutanoyl-CoA + NAD+ <=> Acetoacetyl-CoA + NADH + H+ (R01975, EC 1.1.1.35). Catalysed by 3-hydroxyacyl-CoA dehydrogenase / enoyl-CoA hydratase / 3-hydroxybutyryl-CoA epimerase / enoyl-CoA isomerase: fadB.
28) Acetoacetyl-CoA <=> Acetyl-CoA. 2 Acetyl-CoA <=> CoA + Acetoacetyl-CoA (R00238, EC 2.3.1.16, 2.3.1.9). Catalysed by acetyl-CoA C-acetyltransferase: NEJAP_1124, NEJAP_1701, NEJAP_3607; acetyl-CoA acyltransferase: NEJAP_3183.

[Further reactions]
Hexadecanoic acid <=> Palmitoyl-CoA. ATP + Hexadecanoic acid + CoA <=> AMP + Palmitoyl-CoA + Diphosphate (R01280, EC 6.2.1.3). Catalysed by long-chain-fatty-acid---CoA ligase: NEJAP_1128, NEJAP_3191.
(S)-3-Hydroxybutanoyl-CoA <=> (R)-3-Hydroxybutanoyl-CoA (R03276, EC 5.1.2.3). Catalysed by 3-hydroxyacyl-CoA dehydrogenase / enoyl-CoA hydratase / 3-hydroxybutyryl-CoA epimerase / enoyl-CoA isomerase: fadB.
Acyl-carrier protein + Long-chain fatty acid <=> Long-chain acyl-[acyl-carrier protein]. ATP + Long-chain fatty acid + Acyl-carrier protein <=> AMP + Diphosphate + Long-chain acyl-[acyl-carrier protein] (R01406, EC 6.2.1.20). Catalysed by acyl-[acyl-carrier-protein]-phospholipid O-acyltransferase / long-chain-fatty-acid--[acyl-carrier-protein] ligase: NEJAP_3532.
Glutaryl-CoA => Crotonoyl-CoA. Glutaryl-CoA + FAD <=> FADH2 + Crotonoyl-CoA + CO2 (R02487, EC 1.3.8.6). Catalysed by glutaryl-CoA dehydrogenase: gcdH (NEJAP_2080).
cis,cis-3,6-Dodecadienoyl-CoA <=> trans,cis-Lauro-2,6-dienoyl-CoA (R04756, EC 5.3.3.8). Catalysed by 3-hydroxyacyl-CoA dehydrogenase / enoyl-CoA hydratase / 3-hydroxybutyryl-CoA epimerase / enoyl-CoA isomerase: fadB.
Primary alcohol <=> Aldehyde. Primary alcohol + NAD+ <=> Aldehyde + NADH + H+ (R00623, EC 1.1.1.1). Catalysed by S-(hydroxymethyl)glutathione dehydrogenase / alcohol dehydrogenase: frmA (NEJAP_1910).
Aldehyde <=> Fatty acid. Aldehyde + NAD+ + H2O <=> Fatty acid + NADH + H+ (R00631, EC 1.2.1.3). Catalysed by aldehyde dehydrogenase (NAD+): NEJAP_1805, NEJAP_2452.

[Modules complete in this genome]
beta-Oxidation, acyl-CoA synthesis (M00086)
beta-Oxidation (M00087)
